Isoprenoid biosynthesis in Atribacter laminatus RT761

Genome GCF_015775515.1 (Other_Bacteria); 11 of 18 orthologous groups present.

- GpsA, Glycerol-3-phosphate dehydrogenase (COG0240; EC 1.1.1.94): RT761_RS02245 (WP_218112466.1, 369 aa)
  (1) sn-glycerol 3-phosphate + NAD(+) = dihydroxyacetone phosphate + NADH + H(+). (2) sn-glycerol 3-phosphate + NADP(+) = dihydroxyacetone phosphate + NADPH + H(+)
- DAK1, Dihydroxyacetone kinase (COG2376; EC 2.7.1.29;EC 2.7.1.121): RT761_RS03250 (WP_218112651.1, 215 aa), RT761_RS03255 (WP_218112652.1, 332 aa)
  dihydroxyacetone + ATP = dihydroxyacetone phosphate + ADP + H(+); dihydroxyacetone + phosphoenolpyruvate = dihydroxyacetone phosphate + pyruvate
- GldA, Glycerol dehydrogenase (COG0371; EC 1.1.1.6): RT761_RS07600 (WP_218110827.1, 445 aa)
  glycerol + NAD(+) = dihydroxyacetone + NADH + H(+)
- LldD, Isopentenyl-diphosphate delta-isomerase (COG1304; EC 5.3.3.2): RT761_RS12215 (WP_218111699.1, 388 aa)
  isopentenyl diphosphate = dimethylallyl diphosphate
- Dxr, 1-deoxy-D-xylulose 5-phosphate reductoisomerase (COG0743; EC 1.1.1.267): RT761_RS12540 (WP_218111761.1, 386 aa)
  2-C-methyl-D-erythritol 4-phosphate + NADP(+) = 1-deoxy-D-xylulose 5-phosphate + NADPH + H(+)
- IspA, Geranylgeranyl pyrophosphate synthase (COG0142; EC 2.5.1.10): RT761_RS12695 (WP_218111792.1, 296 aa)
  isopentenyl diphosphate + (2E)-geranyl diphosphate = (2E,6E)-farnesyl diphosphate + diphosphate
- IspD, 2-C-methyl-D-erythritol 4-phosphate cytidylyltransferase (COG1211; EC 2.7.7.60): RT761_RS01045 (WP_218112245.1, 230 aa)
  2-C-methyl-D-erythritol 4-phosphate + CTP + H(+) = 4-CDP-2-C-methyl-D-erythritol + diphosphate
- IspE, 4-diphosphocytidyl-2-C-methyl-D-erythritol 2-phosphate synthase (COG1947; EC 2.7.1.148): RT761_RS10280 (WP_218111332.1, 308 aa)
  4-CDP-2-C-methyl-D-erythritol + ATP = 4-CDP-2-C-methyl-D-erythritol 2-phosphate + ADP + H(+)
- IspF, 2-C-methyl-D-erythritol 2,4-cyclodiphosphate synthase (COG0245; EC 4.6.1.12): RT761_RS01040 (WP_218112244.1, 165 aa)
  4-CDP-2-C-methyl-D-erythritol 2-phosphate = 2-C-methyl-D-erythritol 2,4-cyclic diphosphate + CMP
- IspG, 4-hydroxy-3-methylbut-2-enyl diphosphate synthase IspG/GcpE (COG0821; EC 1.17.7.1;EC 1.17.7.3): RT761_RS12530 (WP_218111759.1, 357 aa)
  (2E)-4-hydroxy-3-methylbut-2-enyl diphosphate + 2 oxidized [2Fe-2S]-[ferredoxin] + H2O = 2-C-methyl-D-erythritol 2,4-cyclic diphosphate + 2 reduced [2Fe-2S]-[ferredoxin] + H(+); (2E)-4-hydroxy-3-methylbut-2-enyl diphosphate + oxidized [flavodoxin] + H2O + 2 H(+) = 2-C-methyl-D-erythritol 2,4-cyclic diphosphate + reduced [flavodoxin]
- IspH, 4-Hydroxy-3-methylbut-2-enyl diphosphate reductase IspH (COG0761; EC 1.17.7.4): RT761_RS12595 (WP_218111772.1, 285 aa)
  (1) isopentenyl diphosphate + 2 oxidized [2Fe-2S]-[ferredoxin] + H2O = (2E)-4-hydroxy-3-methylbut-2-enyl diphosphate + 2 reduced [2Fe-2S]-[ferredoxin] + 2 H(+). (2) dimethylallyl diphosphate + 2 oxidized [2Fe-2S]-[ferredoxin] + H2O = (2E)-4-hydroxy-3-methylbut-2-enyl diphosphate + 2 reduced [2Fe-2S]-[ferredoxin] + 2 H(+)
Not found in this genome: GlpA (COG0578), PksG (COG3425), HMG1 (COG1257), ERG12 (COG1577), ERG8 (COG3890), MVD1 (COG3407), Idi (COG1443)
